Lipoprotein biosynthesis (signal peptide cleavage) in Salisediminibacterium beveridgei

Class: Protein modification. Proteins placed by automatic annotation (unreviewed entries).

Other members. Genes: lspA (BBEV_1899, A0A1D7QW68)
